A KEGG organism pathway
Organism: Desulfosarcina widdelii (Prokaryotes > Bacteria > Thermodesulfobacteriota > Desulfosarcina)
Genes are placed on KEGG's reference pathway by orthology. The organism may not use every step.

## Reactions
Phenylacetic acid => Phenylacetyl-CoA. ATP + Phenylacetic acid + CoA <=> AMP + Diphosphate + Phenylacetyl-CoA (R02539, EC 6.2.1.30). Catalysed by phenylacetate-CoA ligase: paaK-2 (DSCW_07470), DSCW_14410, DSCW_47150.
2-(1,2-Epoxy-1,2-dihydrophenyl)acetyl-CoA <=> 2-Oxepin-2(3H)-ylideneacetyl-CoA (R09837, EC 5.3.3.18). Catalysed by 2-(1,2-epoxy-1,2-dihydrophenyl)acetyl-CoA isomerase: DSCW_04770, DSCW_05140, DSCW_19150.
3-Oxo-5,6-dehydrosuberyl-CoA => 5-Carboxy-2-pentenoyl-CoA. 3-Oxo-5,6-dehydrosuberyl-CoA + CoA <=> 5-Carboxy-2-pentenoyl-CoA + Acetyl-CoA (R09839, EC 2.3.1.223). Catalysed by 2-(1,2-epoxy-1,2-dihydrophenyl)acetyl-CoA isomerase: DSCW_04770, DSCW_05140, DSCW_19150.
(3S)-3-Hydroxyadipyl-CoA => 3-Oxoadipyl-CoA. (3S)-3-Hydroxyadipyl-CoA + NAD+ <=> 3-Oxoadipyl-CoA + NADH + H+ (R06941, EC 1.1.1.157). Catalysed by 3-hydroxybutyryl-CoA dehydrogenase: DSCW_00490, DSCW_05160, DSCW_08280, DSCW_20950, DSCW_29840, DSCW_33660, DSCW_43960, hbd (DSCW_49500), DSCW_52640.
Phenylacetyl-CoA => Phenylacetic acid. Phenylacetyl-CoA + H2O <=> Phenylacetic acid + CoA (R09840, EC 3.1.2.-). Catalysed by acyl-CoA thioesterase: DSCW_42760.
Phenylpyruvate <=> L-Phenylalanine. L-Phenylalanine + 2-Oxoglutarate <=> Phenylpyruvate + L-Glutamate (R00694, EC 2.6.1.1, 2.6.1.9). Catalysed by aspartate aminotransferase: aspC (DSCW_36920); histidinol-phosphate aminotransferase: hisC2 (DSCW_12420); aspartate aminotransferase: DSCW_45130.
D-Phenylalanine => Phenylpyruvate. D-Phenylalanine + H2O + Quinone <=> Phenylpyruvate + Ammonia + Hydroquinone (R01374, EC 1.4.5.1). Catalysed by D-amino-acid dehydrogenase: dadA (DSCW_65430).
Phenylpyruvate <=> 2-Hydroxy-3-phenylpropenoate (R01378, EC 5.3.2.1). Catalysed by phenylpyruvate tautomerase: DSCW_22500.
D-Phenylalanine <=> Phenylpyruvate. D-Phenylalanine + 2-Oxoglutarate <=> Phenylpyruvate + D-Glutamate (R01582, EC 2.6.1.21). Catalysed by D-alanine transaminase: dat (DSCW_64130).
L-Phenylalanine => 2-Phenylacetamide. L-Phenylalanine + Oxygen <=> 2-Phenylacetamide + CO2 (R00698, EC 1.11.1.21). Catalysed by catalase-peroxidase: katG (DSCW_33840).
Phenethylamine <=> Phenylacetaldehyde. Phenethylamine + Oxygen + H2O <=> Phenylacetaldehyde + Ammonia + Hydrogen peroxide (R02613, EC 1.4.3.4). Catalysed by monoamine oxidase: DSCW_42690.

Name of this pathway: Phenylalanine metabolism - Desulfosarcina widdelii
KEGG pathway dwd00360
Class: Metabolism > Amino acid metabolism
